A KEGG organism pathway
Organism: Streptomyces tuirus (Prokaryotes > Bacteria > Actinomycetota > Streptomyces)
The steps and any description are KEGG's general ones. This genome's genes are matched to them by orthology.

## Reactions
Propenoyl-CoA <=> 3-Hydroxypropionyl-CoA. 3-Hydroxypropionyl-CoA <=> Propenoyl-CoA + H2O (R03045, EC 4.2.1.17). Catalysed by enoyl-CoA hydratase: GCM10017668_49640; 3-hydroxyacyl-CoA dehydrogenase / enoyl-CoA hydratase / 3-hydroxybutyryl-CoA epimerase: GCM10017668_60880.
3-Oxopropanoate => Acetyl-CoA. 3-Oxopropanoate + CoA + NAD+ <=> Acetyl-CoA + CO2 + NADH + H+ (R00705, EC 1.2.1.18, 1.2.1.27). Catalysed by malonate-semialdehyde dehydrogenase (acetylating) / methylmalonate-semialdehyde dehydrogenase: GCM10017668_24420, GCM10017668_61850.
3-Oxopropanoate => Acetyl-CoA. 3-Oxopropanoate + CoA + NADP+ <=> Acetyl-CoA + CO2 + NADPH + H+ (R00706, EC 1.2.1.18). Catalysed by malonate-semialdehyde dehydrogenase (acetylating) / methylmalonate-semialdehyde dehydrogenase: GCM10017668_24420, GCM10017668_61850.
beta-Alanine <=> 3-Oxopropanoate. beta-Alanine + 2-Oxoglutarate <=> 3-Oxopropanoate + L-Glutamate (R00908, EC 2.6.1.19, 2.6.1.55). Catalysed by 4-aminobutyrate aminotransferase: GCM10017668_57890, GCM10017668_64500; 4-aminobutyrate aminotransferase / (S)-3-amino-2-methylpropionate transaminase / 5-aminovalerate transaminase: GCM10017668_51620; taurine---2-oxoglutarate transaminase: GCM10017668_37690.
beta-Alanine => Pantothenate. ATP + (R)-Pantoate + beta-Alanine <=> AMP + Diphosphate + Pantothenate (R02473, EC 6.3.2.1). Catalysed by pantoate--beta-alanine ligase: panC (GCM10017668_39300).
L-Aspartate => beta-Alanine. L-Aspartate <=> beta-Alanine + CO2 (R00489, EC 4.1.1.11, 4.1.1.15). Catalysed by aspartate 1-decarboxylase: panD (GCM10017668_62660); glutamate decarboxylase: GCM10017668_38970; tyrosine decarboxylase / aspartate 1-decarboxylase: GCM10017668_02080.
5,6-Dihydrouracil <=> 3-Ureidopropionate. 5,6-Dihydrouracil + H2O <=> 3-Ureidopropionate (R02269, EC 3.5.2.2). Catalysed by dihydropyrimidinase: hyuA (GCM10017668_57920).
3-Ureidopropionate <=> beta-Alanine. 3-Ureidopropionate + H2O <=> beta-Alanine + CO2 + Ammonia (R00905, EC 3.5.1.6). Catalysed by beta-ureidopropionase: GCM10017668_57880, GCM10017668_57910; beta-ureidopropionase / N-carbamoyl-L-amino-acid hydrolase: GCM10017668_27820.
3-Aminopropanal => beta-Alanine. 3-Aminopropanal + NAD+ + H2O <=> beta-Alanine + NADH + H+ (R00904, EC 1.2.1.3). Catalysed by aldehyde dehydrogenase (NAD+): GCM10017668_12920, GCM10017668_19650, GCM10017668_38920, GCM10017668_44560, GCM10017668_68370.
4-Aminobutyraldehyde => 4-Aminobutanoate. 4-Aminobutyraldehyde + NAD+ + H2O <=> 4-Aminobutanoate + NADH + H+ (R02549, EC 1.2.1.3). Catalysed by aldehyde dehydrogenase (NAD+): GCM10017668_12920, GCM10017668_19650, GCM10017668_38920, GCM10017668_44560, GCM10017668_68370.

Name of this pathway: beta-Alanine metabolism - Streptomyces tuirus
KEGG pathway stui00410
Class: Metabolism > Metabolism of other amino acids
